Riboflavin biosynthesis in Gracilibacillus halotolerans

Class: Cofactor biosynthesis. Proteins placed by automatic annotation (unreviewed entries).

Sub-pathway: 2-hydroxy-3-oxobutyl phosphate from D-ribulose 5-phosphate
Step 1 of 1: 3,4-dihydroxy-2-butanone-4-phosphate synthase (EC 4.1.99.12); GTP cyclohydrolase II (EC 3.5.4.25). Genes: ribBA (GGQ92_001918, A0A841RR97)
  D-ribulose 5-phosphate = (2S)-2-hydroxy-3-oxobutyl phosphate + formate + H(+) [RHEA:18457]
  GTP + 4 H2O = 2,5-diamino-6-hydroxy-4-(5-phosphoribosylamino)-pyrimidine + formate + 2 phosphate + 3 H(+) [RHEA:23704]

Sub-pathway: 5-amino-6-(D-ribitylamino)uracil from GTP
Step 1 of 4: GTP cyclohydrolase II (EC 3.5.4.25). Genes: GGQ92_002504 (A0A841RHN2)
  GTP + 4 H2O = 2,5-diamino-6-hydroxy-4-(5-phosphoribosylamino)-pyrimidine + formate + 2 phosphate + 3 H(+) [RHEA:23704]
Step 2 of 4: diaminohydroxyphosphoribosylaminopyrimidine deaminase (EC 3.5.4.26); 5-amino-6-(5-phosphoribosylamino)uracil reductase (EC 1.1.1.193). Genes: GGQ92_001920 (A0A841RG82)
  2,5-diamino-6-hydroxy-4-(5-phosphoribosylamino)-pyrimidine + H2O + H(+) = 5-amino-6-(5-phospho-D-ribosylamino)uracil + NH4(+) [RHEA:21868]
  5-amino-6-(5-phospho-D-ribitylamino)uracil + NADP(+) = 5-amino-6-(5-phospho-D-ribosylamino)uracil + NADPH + H(+) [RHEA:17845]

Sub-pathway: riboflavin from 2-hydroxy-3-oxobutyl phosphate and 5-amino-6-(D-ribitylamino)uracil
Step 1 of 2: 6,7-dimethyl-8-ribityllumazine synthase (EC 2.5.1.78). Genes: ribH (GGQ92_001917, A0A841RMM8)
  (2S)-2-hydroxy-3-oxobutyl phosphate + 5-amino-6-(D-ribitylamino)uracil = 6,7-dimethyl-8-(1-D-ribityl)lumazine + phosphate + 2 H2O + H(+) [RHEA:26152]
